Fatty acid biosynthesis in Paecilomyces variotii No. 5

Class: Lipid metabolism. Proteins placed by automatic annotation (unreviewed entries).

Member: very-long-chain (3R)-3-hydroxyacyl-CoA dehydratase (EC 4.2.1.134). Genes: PVAR5_4298 (V5G451)
  a very-long-chain (3R)-3-hydroxyacyl-CoA = a very-long-chain (2E)-enoyl-CoA + H2O [RHEA:45812]
Member: very-long-chain 3-oxoacyl-CoA reductase (EC 1.1.1.330). Genes: PVAR5_4560 (V5G4Y9)
  a very-long-chain (3R)-3-hydroxyacyl-CoA + NADP(+) = a very-long-chain 3-oxoacyl-CoA + NADPH + H(+) [RHEA:48680]
